Steroid degradation - Pantoea dispersa
KEGG pathway pdip00984
Organism: Pantoea dispersa (Prokaryotes > Bacteria > Enterobacteria > Pantoea)
The steps and any description are KEGG's general ones. This genome's genes are matched to them by orthology.
Only part of this genome's gene assignments is listed here.
Class: Metabolism > Xenobiotics biodegradation and metabolism

Reactions
3-[(3aS,4S,5R,7aS)-5-Hydroxy-7a-methyl-1-oxooctahydro-1H-inden-4-yl]-3-oxopropanoyl-CoA => Acetyl-CoA + (3aS,4S,5R,7aS)-5-Hydroxy-7a-methyl-1-oxooctahydro-1H-indene-4-carboxyl-CoA. 3-[(3aS,4S,5R,7aS)-5-Hydroxy-7a-methyl-1-oxooctahydro-1H-inden-4-yl]-3-oxopropanoyl-CoA + CoA <=> (3aS,4S,5R,7aS)-5-Hydroxy-7a-methyl-1-oxooctahydro-1H-indene-4-carboxyl-CoA + Acetyl-CoA (R13479, EC 2.3.1.16). Catalysed by acetyl-CoA acyltransferase: fadI (KFZ74_06530), fadA (KFZ74_18610).
9-Carboxy-6-methyl-3,7-dioxononanoyl-CoA => Acetyl-CoA + 7-Carboxy-4-methyl-5-oxoheptanoyl-CoA. 9-Carboxy-6-methyl-3,7-dioxononanoyl-CoA + CoA <=> 7-Carboxy-4-methyl-5-oxoheptanoyl-CoA + Acetyl-CoA (R13483, EC 2.3.1.16). Catalysed by acetyl-CoA acyltransferase: fadI, fadA.
3,24-Dioxocholest-4-en-26-oyl-CoA => Propanoyl-CoA + 3-Oxochol-4-en-24-oyl-CoA. 3,24-Dioxocholest-4-en-26-oyl-CoA + CoA <=> 3-Oxochol-4-en-24-oyl-CoA + Propanoyl-CoA (R13467, EC 2.3.1.16). Catalysed by acetyl-CoA acyltransferase: fadI, fadA.
3,22-Dioxochol-4-en-24-oyl-CoA => Acetyl-CoA + 3-Oxopregnene-20-carboxyl-CoA. 3,22-Dioxochol-4-en-24-oyl-CoA + CoA <=> 3-Oxopregnene-20-carboxyl-CoA + Acetyl-CoA (R13471, EC 2.3.1.16). Catalysed by acetyl-CoA acyltransferase: fadI, fadA.
